Pathway: Purine metabolism - Protaetiibacter larvae
KEGG pathway lyk00230
Organism: Protaetiibacter larvae (Prokaryotes > Bacteria > Actinomycetota > Protaetiibacter)
Derived from the reference map by orthology, which does not show that the pathway is active here.
Class: Metabolism > Nucleotide metabolism

## De novo purine biosynthesis, PRPP + glutamine => IMP (module M00048, complete in this genome)
(1) 5-Phospho-alpha-D-ribose 1-diphosphate + L-Glutamine => 5-Phosphoribosylamine. 5-Phosphoribosylamine + Diphosphate + L-Glutamate <=> L-Glutamine + 5-Phospho-alpha-D-ribose 1-diphosphate + H2O (R01072, EC 2.4.2.14). Catalysed by amidophosphoribosyltransferase: purF (FLP23_03425).
(2) 5-Phosphoribosylamine => 5'-Phosphoribosylglycinamide. ATP + 5-Phosphoribosylamine + Glycine <=> ADP + Orthophosphate + 5'-Phosphoribosylglycinamide (R04144, EC 6.3.4.13). Catalysed by phosphoribosylamine---glycine ligase: purD (FLP23_03405).
(3) 5'-Phosphoribosylglycinamide => 5'-Phosphoribosyl-N-formylglycinamide. 10-Formyltetrahydrofolate + 5'-Phosphoribosylglycinamide <=> Tetrahydrofolate + 5'-Phosphoribosyl-N-formylglycinamide (R04325, EC 2.1.2.2). Catalysed by phosphoribosylglycinamide formyltransferase 1: FLP23_04355.
(4) 5'-Phosphoribosyl-N-formylglycinamide => 2-(Formamido)-N1-(5'-phosphoribosyl)acetamidine. ATP + 5'-Phosphoribosyl-N-formylglycinamide + L-Glutamine + H2O <=> ADP + Orthophosphate + 2-(Formamido)-N1-(5'-phosphoribosyl)acetamidine + L-Glutamate (R04463, EC 6.3.5.3). Catalysed by phosphoribosylformylglycinamidine synthase subunit PurS: FLP23_03350; phosphoribosylformylglycinamidine synthase subunit PurQ / glutaminase: purQ (FLP23_03345); phosphoribosylformylglycinamidine synthase subunit PurL: purL (FLP23_03305).
(5) 2-(Formamido)-N1-(5'-phosphoribosyl)acetamidine => Aminoimidazole ribotide. ATP + 2-(Formamido)-N1-(5'-phosphoribosyl)acetamidine <=> ADP + Orthophosphate + Aminoimidazole ribotide (R04208, EC 6.3.3.1). Catalysed by phosphoribosylformylglycinamidine cyclo-ligase: FLP23_03430.
(6) Aminoimidazole ribotide => 5-Carboxyamino-1-(5-phospho-D-ribosyl)imidazole. ATP + Aminoimidazole ribotide + HCO3- <=> ADP + Orthophosphate + 5-Carboxyamino-1-(5-phospho-D-ribosyl)imidazole (R07404, EC 6.3.4.18). Catalysed by 5-(carboxyamino)imidazole ribonucleotide synthase: FLP23_00525.
(7) 5-Carboxyamino-1-(5-phospho-D-ribosyl)imidazole <=> 1-(5-Phospho-D-ribosyl)-5-amino-4-imidazolecarboxylate (R07405, EC 5.4.99.18). Catalysed by 5-(carboxyamino)imidazole ribonucleotide mutase: purE (FLP23_00520).
(8) 1-(5-Phospho-D-ribosyl)-5-amino-4-imidazolecarboxylate <=> 1-(5'-Phosphoribosyl)-5-amino-4-(N-succinocarboxamide)-imidazole. Reaction R04591. No gene is listed for this step.
(9) 1-(5'-Phosphoribosyl)-5-amino-4-(N-succinocarboxamide)-imidazole <=> 1-(5'-Phosphoribosyl)-5-amino-4-imidazolecarboxamide. 1-(5'-Phosphoribosyl)-5-amino-4-(N-succinocarboxamide)-imidazole <=> Fumarate + 1-(5'-Phosphoribosyl)-5-amino-4-imidazolecarboxamide (R04559, EC 4.3.2.2). Catalysed by adenylosuccinate lyase: purB (FLP23_02730).
(10) 1-(5'-Phosphoribosyl)-5-amino-4-imidazolecarboxamide => 1-(5'-Phosphoribosyl)-5-formamido-4-imidazolecarboxamide. 10-Formyltetrahydrofolate + 1-(5'-Phosphoribosyl)-5-amino-4-imidazolecarboxamide <=> Tetrahydrofolate + 1-(5'-Phosphoribosyl)-5-formamido-4-imidazolecarboxamide (R04560, EC 2.1.2.3). Catalysed by phosphoribosylaminoimidazolecarboxamide formyltransferase / IMP cyclohydrolase: purH (FLP23_04360).
(11) 1-(5'-Phosphoribosyl)-5-formamido-4-imidazolecarboxamide <=> IMP. IMP + H2O <=> 1-(5'-Phosphoribosyl)-5-formamido-4-imidazolecarboxamide (R01127, EC 3.5.4.10). Catalysed by phosphoribosylaminoimidazolecarboxamide formyltransferase / IMP cyclohydrolase: purH.

## Guanine ribonucleotide biosynthesis, IMP => GDP,GTP (module M00050, complete in this genome)
(1) IMP => Xanthosine 5'-phosphate. IMP + NAD+ + H2O <=> Xanthosine 5'-phosphate + NADH + H+ (R01130, EC 1.1.1.205). Catalysed by IMP dehydrogenase: guaB (FLP23_04255), FLP23_04265.
(2) Xanthosine 5'-phosphate => GMP. ATP + Xanthosine 5'-phosphate + Ammonia <=> AMP + Diphosphate + GMP (R01230, EC 6.3.5.2). Catalysed by GMP synthase (glutamine-hydrolysing): guaA (FLP23_04295). Alternatively: ATP + Xanthosine 5'-phosphate + L-Glutamine + H2O <=> AMP + Diphosphate + GMP + L-Glutamate (R01231, EC 6.3.5.2). Catalysed by GMP synthase (glutamine-hydrolysing): guaA.
(3) GMP <=> GDP. ATP + GMP <=> ADP + GDP (R00332, EC 2.7.4.8). Catalysed by guanylate kinase: FLP23_08925.
(4) GDP <=> GTP. ATP + GDP <=> ADP + GTP (R00330, EC 2.7.4.6). Catalysed by nucleoside-diphosphate kinase: FLP23_06730.

## Adenine ribonucleotide biosynthesis, IMP => ADP,ATP (module M00049, complete in this genome)
(1) IMP => N6-(1,2-Dicarboxyethyl)-AMP. GTP + IMP + L-Aspartate <=> GDP + Orthophosphate + N6-(1,2-Dicarboxyethyl)-AMP (R01135, EC 6.3.4.4). Catalysed by adenylosuccinate synthase: FLP23_03280.
(2) N6-(1,2-Dicarboxyethyl)-AMP => AMP. N6-(1,2-Dicarboxyethyl)-AMP <=> Fumarate + AMP (R01083, EC 4.3.2.2). Catalysed by adenylosuccinate lyase: purB.
(3) AMP <=> ADP. ATP + AMP <=> 2 ADP (R00127, EC 2.7.4.3). Catalysed by adenylate kinase: FLP23_04095.
(4) ADP <=> ATP. ATP + NDP <=> ADP + Nucleoside triphosphate (R00331, EC 2.7.4.6). Catalysed by nucleoside-diphosphate kinase: FLP23_06730.

## Deoxyribonucleotide biosynthesis, ADP/GDP/CDP/UDP => dATP/dGTP/dCTP/dUTP (module M00053, complete in this genome)
(1) ADP => dADP. dADP + Thioredoxin disulfide + H2O <=> Thioredoxin + ADP (R02017, EC 1.17.4.1). Catalysed by ribonucleoside-diphosphate reductase alpha chain: FLP23_05110; ribonucleoside-diphosphate reductase beta chain: FLP23_05115.
(2) dADP <=> dATP. ATP + dADP <=> ADP + dATP (R01137, EC 2.7.4.6). Catalysed by nucleoside-diphosphate kinase: FLP23_06730.
(3) New starting compound: GDP => dGDP. dGDP + Thioredoxin disulfide + H2O <=> GDP + Thioredoxin (R02019, EC 1.17.4.1). Catalysed by ribonucleoside-diphosphate reductase alpha chain: FLP23_05110; ribonucleoside-diphosphate reductase beta chain: FLP23_05115.
(4) dGDP <=> dGTP. ATP + dGDP <=> ADP + dGTP (R01857, EC 2.7.4.6). Catalysed by nucleoside-diphosphate kinase: FLP23_06730.
(5) New starting compound: CDP => dCDP. dCDP + Thioredoxin disulfide + H2O <=> Thioredoxin + CDP (R02024, EC 1.17.4.1). Catalysed by ribonucleoside-diphosphate reductase alpha chain: FLP23_05110; ribonucleoside-diphosphate reductase beta chain: FLP23_05115.
(6) dCDP => dCTP. ATP + dCDP <=> ADP + dCTP (R02326, EC 2.7.4.6). Catalysed by nucleoside-diphosphate kinase: FLP23_06730.
(7) New starting compound: UDP => dUDP. dUDP + Thioredoxin disulfide + H2O <=> Thioredoxin + UDP (R02018, EC 1.17.4.1). Catalysed by ribonucleoside-diphosphate reductase alpha chain: FLP23_05110; ribonucleoside-diphosphate reductase beta chain: FLP23_05115.
(8) dUDP => dUTP. ATP + dUDP <=> ADP + dUTP (R02331, EC 2.7.4.6). Catalysed by nucleoside-diphosphate kinase: FLP23_06730.

## Adenine ribonucleotide degradation, AMP => Urate (module M00958, partly present)
(1) AMP => IMP. Reaction R00181. No gene is listed for this step.
(2) IMP => Inosine. IMP + H2O <=> Inosine + Orthophosphate (R01126, EC 3.1.3.5). Catalysed by 5'-nucleotidase: FLP23_03250.
(3) From the substrate of step 1: AMP => Adenosine. AMP + H2O <=> Adenosine + Orthophosphate (R00183, EC 3.1.3.5). Catalysed by 5'-nucleotidase: FLP23_03250.
(4) Adenosine => Inosine. Adenosine + H2O <=> Inosine + Ammonia (R01560, EC 3.5.4.4). Catalysed by adenosine deaminase: FLP23_00630.
(5) Inosine <=> Hypoxanthine. Inosine + Orthophosphate <=> Hypoxanthine + alpha-D-Ribose 1-phosphate (R01863, EC 2.4.2.1). Catalysed by purine-nucleoside phosphorylase: FLP23_00610.
(6) Hypoxanthine => Xanthine. Reaction R01768 or R01769. No gene is listed for this step.
(7) Xanthine => Urate. Reaction R02103 or R02107. No gene is listed for this step.

## Guanine ribonucleotide degradation, GMP => Urate (module M00959, partly present)
(1) GMP => Guanosine. GMP + H2O <=> Guanosine + Orthophosphate (R01227, EC 3.1.3.5). Catalysed by 5'-nucleotidase: FLP23_03250.
(2) Guanosine <=> Guanine. Guanosine + Orthophosphate <=> Guanine + alpha-D-Ribose 1-phosphate (R02147, EC 2.4.2.1). Catalysed by purine-nucleoside phosphorylase: FLP23_00610.
(3) Guanine => Xanthine. Reaction R01676. No gene is listed for this step.
(4) Xanthine => Urate. Reaction R02103 or R02107. No gene is listed for this step.

## Further reactions
  D-Ribose 5-phosphate => 5-Phospho-alpha-D-ribose 1-diphosphate. ATP + D-Ribose 5-phosphate <=> AMP + 5-Phospho-alpha-D-ribose 1-diphosphate (R01049, EC 2.7.6.1). Catalysed by ribose-phosphate pyrophosphokinase: FLP23_05585.
  1-(5'-Phosphoribosyl)-5-amino-4-imidazolecarboxamide <=> 5-Amino-4-imidazolecarboxyamide. 1-(5'-Phosphoribosyl)-5-amino-4-imidazolecarboxamide + Diphosphate <=> 5-Amino-4-imidazolecarboxyamide + 5-Phospho-alpha-D-ribose 1-diphosphate (R04378, EC 2.4.2.7). Catalysed by adenine phosphoribosyltransferase: FLP23_07845.
  Hypoxanthine => IMP. IMP + Diphosphate <=> Hypoxanthine + 5-Phospho-alpha-D-ribose 1-diphosphate (R01132, EC 2.4.2.8). Catalysed by hypoxanthine phosphoribosyltransferase: hpt (FLP23_03590).
  Adenine <=> Deoxyadenosine. Deoxyadenosine + Orthophosphate <=> Adenine + 2-Deoxy-D-ribose 1-phosphate (R02557, EC 2.4.2.1). Catalysed by purine-nucleoside phosphorylase: FLP23_00610.
  dAMP <=> dADP. ATP + dAMP <=> ADP + dADP (R01547, EC 2.7.4.3). Catalysed by adenylate kinase: FLP23_04095.
  dAMP <=> Deoxyadenosine. dAMP + H2O <=> Deoxyadenosine + Orthophosphate (R02088, EC 3.1.3.5). Catalysed by 5'-nucleotidase: FLP23_03250.
  Deoxyadenosine => Deoxyinosine. Deoxyadenosine + H2O <=> Deoxyinosine + Ammonia (R02556, EC 3.5.4.4). Catalysed by adenosine deaminase: FLP23_00630.
  Deoxyinosine <=> Hypoxanthine. Deoxyinosine + Orthophosphate <=> Hypoxanthine + 2-Deoxy-D-ribose 1-phosphate (R02748, EC 2.4.2.1). Catalysed by purine-nucleoside phosphorylase: FLP23_00610.
  AMP <=> Adenine. AMP + Diphosphate <=> Adenine + 5-Phospho-alpha-D-ribose 1-diphosphate (R00190, EC 2.4.2.7). Catalysed by adenine phosphoribosyltransferase: FLP23_07845.
  Adenosine <=> Adenine. Adenosine + Orthophosphate <=> Adenine + alpha-D-Ribose 1-phosphate (R01561, EC 2.4.2.1). Catalysed by purine-nucleoside phosphorylase: FLP23_00610.
  Xanthine => Xanthosine 5'-phosphate. Xanthosine 5'-phosphate + Diphosphate <=> Xanthine + 5-Phospho-alpha-D-ribose 1-diphosphate (R02142, EC 2.4.2.8). Catalysed by hypoxanthine phosphoribosyltransferase: hpt.
  Xanthosine 5'-phosphate => Xanthosine. Xanthosine 5'-phosphate + H2O <=> Xanthosine + Orthophosphate (R02719, EC 3.1.3.5). Catalysed by 5'-nucleotidase: FLP23_03250.
  Xanthosine <=> Xanthine. Xanthosine + Orthophosphate <=> Xanthine + alpha-D-Ribose 1-phosphate (R02297, EC 2.4.2.1). Catalysed by purine-nucleoside phosphorylase: FLP23_00610.
  Urea => HCO3- + Ammonia. Urea + 2 H2O <=> HCO3- + 2 Ammonia (R13420, EC 3.5.1.5). Catalysed by urease subunit alpha: FLP23_02065; urease subunit beta: ureB (FLP23_02060); urease subunit gamma: FLP23_02055.
  ADP => P1,P4-Bis(5'-adenosyl)tetraphosphate. ADP + ATP <=> Orthophosphate + P1,P4-Bis(5'-adenosyl)tetraphosphate (R00126, EC 2.7.7.53). Catalysed by ATP adenylyltransferase: FLP23_09120.
  3',5'-Cyclic AMP => AMP. 3',5'-Cyclic AMP + H2O <=> AMP (R00191, EC 3.1.4.53). Catalysed by 3',5'-cyclic-AMP phosphodiesterase: FLP23_11405.
  GMP => IMP. IMP + Ammonia + NADP+ <=> GMP + NADPH + H+ (R01134, EC 1.7.1.7). Catalysed by GMP reductase: FLP23_10660.
  Guanine => GMP. GMP + Diphosphate <=> Guanine + 5-Phospho-alpha-D-ribose 1-diphosphate (R01229, EC 2.4.2.8). Catalysed by hypoxanthine phosphoribosyltransferase: hpt.
  dGTP => dGMP. dGTP + H2O <=> dGMP + Diphosphate (R01855, EC 3.6.1.-). Catalysed by XTP/dITP diphosphohydrolase: rdgB (FLP23_10920).
  dGMP <=> Deoxyguanosine. dGMP + H2O <=> Deoxyguanosine + Orthophosphate (R01968, EC 3.1.3.5). Catalysed by 5'-nucleotidase: FLP23_03250.
  dGMP <=> dGDP. ATP + dGMP <=> ADP + dGDP (R02090, EC 2.7.4.8). Catalysed by guanylate kinase: FLP23_08925.
  N6-Succino-2-amino-2'-deoxyadenylate => dZMP. N6-Succino-2-amino-2'-deoxyadenylate <=> dZMP + Fumarate (R12851, EC 4.3.2.2). Catalysed by adenylosuccinate lyase: purB.
  dZMP => dZDP. dZMP + ATP <=> dZDP + ADP (R12852, EC 2.7.4.8). Catalysed by guanylate kinase: FLP23_08925.
  dZDP => dZTP. dZDP + ATP <=> dZTP + ADP (R12853, EC 2.7.4.6). Catalysed by nucleoside-diphosphate kinase: FLP23_06730.
  Deoxyguanosine <=> Guanine. Deoxyguanosine + Orthophosphate <=> Guanine + 2-Deoxy-D-ribose 1-phosphate (R01969, EC 2.4.2.1). Catalysed by purine-nucleoside phosphorylase: FLP23_00610.
  dGTP => Deoxyguanosine. dGTP + H2O <=> Deoxyguanosine + Triphosphate (R01856, EC 3.1.5.1). Catalysed by dGTPase: FLP23_09645.
  GTP => Guanosine 3'-diphosphate 5'-triphosphate. ATP + GTP <=> AMP + Guanosine 3'-diphosphate 5'-triphosphate (R00429, EC 2.7.6.5). Catalysed by GTP diphosphokinase / guanosine-3',5'-bis(diphosphate) 3'-diphosphatase: FLP23_09060.
  Guanosine 3',5'-bis(diphosphate) <=> GDP. Guanosine 3',5'-bis(diphosphate) + H2O <=> GDP + Diphosphate (R00336, EC 3.1.7.2). Catalysed by GTP diphosphokinase / guanosine-3',5'-bis(diphosphate) 3'-diphosphatase: FLP23_09060.
  IDP <=> ITP. ATP + IDP <=> ADP + ITP (R00722, EC 2.7.4.6). Catalysed by nucleoside-diphosphate kinase: FLP23_06730.
  ITP => IMP. ITP + H2O <=> IMP + Diphosphate (R00720, EC 3.6.1.66). Catalysed by XTP/dITP diphosphohydrolase: rdgB.
  alpha-D-Ribose 1-phosphate <=> D-Ribose 5-phosphate (R01057, EC 5.4.2.2). Catalysed by phosphoglucomutase: FLP23_02280.
  XTP => Xanthosine 5'-phosphate. XTP + H2O <=> Xanthosine 5'-phosphate + Diphosphate (R02720, EC 3.6.1.66). Catalysed by XTP/dITP diphosphohydrolase: rdgB.
  dIDP <=> dITP. ATP + dIDP <=> ADP + dITP (R03530, EC 2.7.4.6). Catalysed by nucleoside-diphosphate kinase: FLP23_06730.
  dITP => 2'-Deoxyinosine 5'-phosphate. dITP + H2O <=> 2'-Deoxyinosine 5'-phosphate + Diphosphate (R03531, EC 3.6.1.66). Catalysed by XTP/dITP diphosphohydrolase: rdgB.
  Adenylyl sulfate => P1,P4-Bis(5'-adenosyl)tetraphosphate. Adenylyl sulfate + ATP <=> Sulfate + P1,P4-Bis(5'-adenosyl)tetraphosphate (R01618, EC 2.7.7.53). Catalysed by ATP adenylyltransferase: FLP23_09120.

## Modules complete in this genome
  De novo purine biosynthesis, PRPP + glutamine => IMP (M00048)
  Adenine ribonucleotide biosynthesis, IMP => ADP,ATP (M00049)
  Guanine ribonucleotide biosynthesis, IMP => GDP,GTP (M00050)
  Deoxyribonucleotide biosynthesis, ADP/GDP/CDP/UDP => dATP/dGTP/dCTP/dUTP (M00053)
  PRPP biosynthesis, ribose-5P => PRPP (M00005)
